Ribosome - Candidatus Sarcina troglodytae
KEGG pathway sarj03010
Organism: Candidatus Sarcina troglodytae (Prokaryotes > Bacteria > Clostridia > Sarcina)
Derived from the reference map by orthology, which does not show that the pathway is active here.
Class: Genetic Information Processing > Translation

## Genes
- HH195_00040: 16S ribosomal RNA [K01977]
- HH195_00460: 16S ribosomal RNA [K01977]
- HH195_00485: 16S ribosomal RNA [K01977]
- HH195_00510: 16S ribosomal RNA [K01977]
- HH195_00570: 16S ribosomal RNA [K01977]
- HH195_00640: 16S ribosomal RNA [K01977]
- HH195_01505: 16S ribosomal RNA [K01977]
- HH195_01720: 16S ribosomal RNA [K01977]
- HH195_09060: 16S ribosomal RNA [K01977]
- HH195_10005: 16S ribosomal RNA [K01977]
- HH195_00045: 23S ribosomal RNA [K01980]
- HH195_00465: 23S ribosomal RNA [K01980]
- HH195_00490: 23S ribosomal RNA [K01980]
- HH195_00515: 23S ribosomal RNA [K01980]
- HH195_00575: 23S ribosomal RNA [K01980]
- HH195_00645: 23S ribosomal RNA [K01980]
- HH195_01510: 23S ribosomal RNA [K01980]
- HH195_01725: 23S ribosomal RNA [K01980]
- HH195_09045: 23S ribosomal RNA [K01980]
- HH195_09990: 23S ribosomal RNA [K01980]
- rrf (HH195_00050): 5S ribosomal RNA [K01985]
- rrf (HH195_00470): 5S ribosomal RNA [K01985]
- rrf (HH195_00495): 5S ribosomal RNA [K01985]
- rrf (HH195_00520): 5S ribosomal RNA [K01985]
- rrf (HH195_00580): 5S ribosomal RNA [K01985]
- rrf (HH195_00650): 5S ribosomal RNA [K01985]
- rrf (HH195_01515): 5S ribosomal RNA [K01985]
- rrf (HH195_09975): 5S ribosomal RNA [K01985]
- rrf (HH195_09985): 5S ribosomal RNA [K01985]
- rpsA (HH195_08665): 30S ribosomal protein S1 [K02945]
- rpsB (HH195_06795): 30S ribosomal protein S2 [K02967]
- rpsC (HH195_09725): 30S ribosomal protein S3 [K02982]
- rpsD (HH195_09550): 30S ribosomal protein S4 [K02986]
- rpsD (HH195_09615): 30S ribosomal protein S4 [K02986]
- rpsE (HH195_09670): 30S ribosomal protein S5 [K02988]
- HH195_11325: 30S ribosomal protein S6 [K02990]
- rpsG (HH195_09775): 30S ribosomal protein S7 [K02992]
- rpsH (HH195_09685): 30S ribosomal protein S8 [K02994]
- rpsI (HH195_09575): 30S ribosomal protein S9 [K02996]
- rpsJ (HH195_09760): 30S ribosomal protein S10 [K02946]
- rpsK (HH195_09620): 30S ribosomal protein S11 [K02948]
- HH195_09780: 30S ribosomal protein S12 [K02950]
- rpsM (HH195_09625): 30S ribosomal protein S13 [K02952]
- HH195_09690: type Z 30S ribosomal protein S14 [K02954]
- rpsO (HH195_06700): 30S ribosomal protein S15 [K02956]
- rpsP (HH195_06850): 30S ribosomal protein S16 [K02959]
- rpsQ (HH195_09710): 30S ribosomal protein S17 [K02961]
- HH195_11315: 30S ribosomal protein S18 [K02963]
- rpsS (HH195_09735): 30S ribosomal protein S19 [K02965]
- rpsT (HH195_08290): 30S ribosomal protein S20 [K02968]
- HH195_08220: 30S ribosomal protein S21 [K02970]
- rplA (HH195_09805): 50S ribosomal protein L1 [K02863]
- rplB (HH195_09740): 50S ribosomal protein L2 [K02886]
- rplC (HH195_09755): 50S ribosomal protein L3 [K02906]
- rplD (HH195_09750): 50S ribosomal protein L4 [K02926]
- rplE (HH195_09695): 50S ribosomal protein L5 [K02931]
- rplF (HH195_09680): 50S ribosomal protein L6 [K02933]
- HH195_11300: 50S ribosomal protein L9 [K02939]
- HH195_09800: 50S ribosomal protein L10 [K02864]
- rplK (HH195_09810): 50S ribosomal protein L11 [K02867]
- rplL (HH195_09795): 50S ribosomal protein L7/L12 [K02935]
- rplM (HH195_09580): 50S ribosomal protein L13 [K02871]
- rplN (HH195_09705): 50S ribosomal protein L14 [K02874]
- rplO (HH195_09660): 50S ribosomal protein L15 [K02876]
- rplP (HH195_09720): 50S ribosomal protein L16 [K02878]
- rplQ (HH195_09605): 50S ribosomal protein L17 [K02879]
- rplR (HH195_09675): 50S ribosomal protein L18 [K02881]
- rplS (HH195_06835): 50S ribosomal protein L19 [K02884]
- rplT (HH195_05480): 50S ribosomal protein L20 [K02887]
- rplT (HH195_07755): 50S ribosomal protein L20 [K02887]
- rplU (HH195_08605): 50S ribosomal protein L21 [K02888]
- rplV (HH195_09730): 50S ribosomal protein L22 [K02890]
- rplW (HH195_09745): 50S ribosomal protein L23 [K02892]
- HH195_09700: 50S ribosomal protein L24 [K02895]
- rpmA (HH195_08595): 50S ribosomal protein L27 [K02899]
- HH195_06960: 50S ribosomal protein L28 [K02902]
- rpmC (HH195_09715): 50S ribosomal protein L29 [K02904]
- rpmD (HH195_09665): 50S ribosomal protein L30 [K02907]
- rpmE (HH195_08940): 50S ribosomal protein L31 [K02909]
- rpmF (HH195_06900): 50S ribosomal protein L32 [K02911]
- rpmG (HH195_09825): 50S ribosomal protein L33 [K02913]
- rpmH (HH195_11400): 50S ribosomal protein L34 [K02914]
- rpmI (HH195_05485): 50S ribosomal protein L35 [K02916]
- rpmI (HH195_07760): 50S ribosomal protein L35 [K02916]
- rpmJ (HH195_09630): 50S ribosomal protein L36 [K02919]
